CTDP1: predicted functional interactions
Reactome functional interaction network. Organism: Homo sapiens.

- CTDP1 has a predicted functional interaction (classifier score) with AURKB (0.89), ELP2 (0.89), ELP3 (0.89), GTF2B (0.90), HMGB1 (0.89), MED14 (0.89), MED4 (0.91), MED6 (0.96), MED8 (0.89), NUF2 (0.89), PRC1 (0.89).